Pathway: Isoquinoline alkaloid biosynthesis - Ipomoea triloba (trilobed morning glory)
KEGG pathway itr00950
Organism: Ipomoea triloba (trilobed morning glory) (Eukaryotes > Plants > Eudicots > Morning-glory family)
Derived from the reference map by orthology, which does not show that the pathway is active here.
Class: Metabolism > Biosynthesis of other secondary metabolites

[Reactions]
- Dopamine => 3,4-Dihydroxyphenylacetaldehyde. Dopamine + H2O + Oxygen <=> 3,4-Dihydroxyphenylacetaldehyde + Ammonia + Hydrogen peroxide (R04300, EC 1.4.3.21). Catalysed by primary-amine oxidase: 116001872, 116002835, 115996287, 116025638, 115997457, 116027177, 116027670, 116001130.
- L-Tyrosine => 3,4-Dihydroxy-L-phenylalanine. Oxygen + 2 L-Tyrosine <=> 2 3,4-Dihydroxy-L-phenylalanine (R00031, EC 1.10.3.1). Catalysed by polyphenol oxidase: 116001682, 116001887, 116002463, 116002464, 116002681, 116002933, 116031017, 115996200, 115996264, 115996290, 115996923, 115997453, 116012643, 116026282, 116000043, 116028913, 116001412, 116001413.
- 3,4-Dihydroxy-L-phenylalanine => Dopamine. 3,4-Dihydroxy-L-phenylalanine <=> Dopamine + CO2 (R02080, EC 4.1.1.28). Catalysed by aromatic-L-amino-acid/L-tryptophan decarboxylase: 116003616, 116010113, 116011296.
- L-Tyrosine => 3-(4-Hydroxyphenyl)pyruvate. L-Tyrosine + 2-Oxoglutarate <=> 3-(4-Hydroxyphenyl)pyruvate + L-Glutamate (R00734, EC 2.6.1.1, 2.6.1.5). Catalysed by aspartate aminotransferase, chloroplastic: 116007293; tyrosine aminotransferase: 116009845, 116010592, 116011470; aspartate aminotransferase, cytoplasmic: 116006504, 116013312; aspartate aminotransferase, mitochondrial: 116017901, 116010029, 116028800; bifunctional aspartate aminotransferase and glutamate/aspartate-prephenate aminotransferase: 116012860, 115999250.
- L-Tyrosine => Tyramine. L-Tyrosine <=> Tyramine + CO2 (R00736, EC 4.1.1.28). Catalysed by aromatic-L-amino-acid/L-tryptophan decarboxylase: 116003616, 116010113, 116011296.
